Path2Models BMID000000140753: Linoleic acid metabolism
Organism: Aspergillus flavus (strain ATCC 200026 / FGSC A1120 / NRRL 3357 / JCM 12722 / SRRC 167)
1 reaction and 2 genes.
The model assigns no subsystems; reactions are grouped by the KEGG pathway of their KEGG reaction, so a group may be only a fragment of its pathway. Arrows are two-way because the pipeline did not curate directions.

reaction | equation | compartment | EC | gene rule | PMID
MNXR48787_i: Phosphatidylcholine 2-acylhydrolase | linoleate + 1-acylglycerophosphocholine <=> a 1,2-diacyl-sn-glycero-3-phosphocholine + H2O | intracellular | 3.1.1.4 | AFLA_111240 or AFLA_134830 | -